One subsystem of EMBL GEMs Roseovarius tolerans DSM 11457, a genome-scale metabolic model of Roseovarius tolerans DSM 11457: 3 reactions and 4 genes.
The model file names no subsystems; reactions are grouped by the subsystem or pathway that their identifiers have in BiGG, VMH, KEGG or MetaCyc, so a group may be only a fragment of its pathway.

1. Amidase, EC 3.5.1.4
   H2O + Acetamide => Acetate + Ammonium  (cytosol)
   Genes: WP_074785061.1

2. Choline dehydrogenase, EC 1.1.1.1
   Choline + NAD+ => Betaine aldehyde + H+ + NADH  (cytosol)
   Genes: WP_074784329.1 or WP_074786851.1

3. D amino acid oxidase, EC 1.4.3.3
   D-Alanine + H2O + O2 => Hydrogen peroxide + Ammonium + Pyruvate  (cytosol)
   Genes: WP_074785173.1

Subsystem: Other Amino Acid Metabolism